# Glycine, serine and threonine metabolism - Mycoplasma capricolum subsp. capripneumoniae F38
KEGG pathway mcap00260
Organism: Mycoplasma capricolum subsp. capripneumoniae F38 (Prokaryotes > Bacteria > Mycoplasmatota > Mycoplasma)
Genes are placed on KEGG's reference pathway by orthology. The organism may not use every step.
Class: Metabolism > Amino acid metabolism

Reactions:
  Glycine <=> L-Serine. 5,10-Methylenetetrahydrofolate + Glycine + H2O <=> Tetrahydrofolate + L-Serine (R00945, EC 2.1.2.1). Catalysed by glycine hydroxymethyltransferase: glyA (MCCPF38_00097).
  L-Serine => Pyruvate. L-Serine <=> Pyruvate + Ammonia (R00220, EC 4.3.1.19). Catalysed by threonine dehydratase: ilvA (MCCPF38_00152).
  Dihydrolipoylprotein => Lipoylprotein. Dihydrolipoylprotein + NAD+ <=> Lipoylprotein + NADH + H+ (R03815, EC 1.8.1.4). Catalysed by dihydrolipoyl dehydrogenase: pdhD (MCCPF38_00286), lpd (MCCPF38_00518).
  L-Threonine => 2-Oxobutanoate. L-Threonine <=> 2-Oxobutanoate + Ammonia (R00996, EC 4.3.1.19). Catalysed by threonine dehydratase: ilvA.
  2-Phospho-D-glycerate <=> 3-Phospho-D-glycerate (R01518, EC 5.4.2.12). Catalysed by 2,3-bisphosphoglycerate-independent phosphoglycerate mutase: gpmI (MCCPF38_00880).
